L-isoleucine biosynthesis in Corynebacterium resistens DSM 45100

Class: Amino-acid biosynthesis. Proteins placed by automatic annotation (unreviewed entries).

Sub-pathway: 2-oxobutanoate from L-threonine
Step 1 of 1: threonine ammonia-lyase (EC 4.3.1.19). Genes: ilvA (CRES_1388, F8DYZ8)
  L-threonine = 2-oxobutanoate + NH4(+) [RHEA:22108]

Sub-pathway: L-isoleucine from 2-oxobutanoate
Step 1 of 4: acetolactate synthase (EC 2.2.1.6). Genes: ilvN (CRES_1371, F8DYY1), ilvB (CRES_1372, F8DYY2), CRES_0661 (F8DZC5)
  2 pyruvate + H(+) = (2S)-2-acetolactate + CO2 [RHEA:25249]
Step 2 of 4: ketol-acid reductoisomerase (NADP(+)) (EC 1.1.1.86); ketol-acid reductoisomerase [NAD(P)(+)] (EC 1.1.1.383). Genes: ilvC (CRES_1370, F8DYY0)
  (2R)-2,3-dihydroxy-3-methylbutanoate + NADP(+) = (2S)-2-acetolactate + NADPH + H(+) [RHEA:22068]
  (2R,3R)-2,3-dihydroxy-3-methylpentanoate + NADP(+) = (S)-2-ethyl-2-hydroxy-3-oxobutanoate + NADPH + H(+) [RHEA:13493]
Step 3 of 4: dihydroxy-acid dehydratase (EC 4.2.1.9). Genes: ilvD (CRES_1375, F8DYY5)
  (2R,3R)-2,3-dihydroxy-3-methylpentanoate = (S)-3-methyl-2-oxopentanoate + H2O [RHEA:27694]
  (2R)-2,3-dihydroxy-3-methylbutanoate = 3-methyl-2-oxobutanoate + H2O [RHEA:24809]
Step 4 of 4: branched-chain-amino-acid transaminase (EC 2.6.1.42). Genes: ilvE (CRES_0749, F8DZQ7)
  L-leucine + 2-oxoglutarate = 4-methyl-2-oxopentanoate + L-glutamate [RHEA:18321]
  L-valine + 2-oxoglutarate = 3-methyl-2-oxobutanoate + L-glutamate [RHEA:24813]
  L-isoleucine + 2-oxoglutarate = (S)-3-methyl-2-oxopentanoate + L-glutamate [RHEA:24801]
